Xylene degradation - Staphylococcus piscifermentans
KEGG pathway spic00622
Organism: Staphylococcus piscifermentans (Prokaryotes > Bacteria > Bacilli > Staphylococcus)
Projected from a reference pathway through KEGG orthologs, so not all of it need apply to this organism.
Only part of this genome's gene assignments is listed here.
Class: Metabolism > Xenobiotics biodegradation and metabolism

Reactions
  4-Methylcatechol => 2-Hydroxy-5-methyl-cis,cis-muconic semialdehyde. 4-Methylcatechol + Oxygen <=> 2-Hydroxy-5-methyl-cis,cis-muconic semialdehyde (R05295, EC 1.13.11.2). Catalysed by catechol 2,3-dioxygenase: catE (SAMEA4384060_1760).
  2,3-Dihydroxytoluene => 2-Hydroxy-6-keto-2,4-heptadienoate. 2,3-Dihydroxytoluene + Oxygen <=> 2-Hydroxy-6-keto-2,4-heptadienoate (R04089, EC 1.13.11.2). Catalysed by catechol 2,3-dioxygenase: catE.
